Organism: Renibacterium salmoninarum ATCC 33209, genome GCF_000018885.1 (Actinomycetota); 5 of 5 orthologous groups of one pathway present.

- GcvP1, Glycine cleavage system protein P (pyridoxal-binding), N-terminal domain (COG0403; EC 1.4.4.2): RSAL33209_RS07505 (WP_041684583.1, 952 aa)
  N(6)-[(R)-lipoyl]-L-lysyl-[glycine-cleavage complex H protein] + glycine + H(+) = N(6)-[(R)-S(8)-aminomethyldihydrolipoyl]-L-lysyl-[glycine-cleavage complex H protein] + CO2
- GcvP2, Glycine cleavage system protein P (pyridoxal-binding), C-terminal domain (COG1003; EC 1.4.4.2): RSAL33209_RS07505 (WP_041684583.1, 952 aa)
  N(6)-[(R)-lipoyl]-L-lysyl-[glycine-cleavage complex H protein] + glycine + H(+) = N(6)-[(R)-S(8)-aminomethyldihydrolipoyl]-L-lysyl-[glycine-cleavage complex H protein] + CO2
- GcvT, Glycine cleavage system protein T (aminomethyltransferase) (COG0404; EC 2.1.2.10): RSAL33209_RS07510 (WP_012245130.1, 382 aa)
  N(6)-[(R)-S(8)-aminomethyldihydrolipoyl]-L-lysyl-[protein] + (6S)-5,6,7,8-tetrahydrofolate = N(6)-[(R)-dihydrolipoyl]-L-lysyl-[protein] + (6R)-5,10-methylene-5,6,7,8-tetrahydrofolate + NH4(+)
- GcvH, Glycine cleavage system protein H (lipoate-binding) (COG0509): RSAL33209_RS07515 (WP_012245131.1, 130 aa), RSAL33209_RS11210 (WP_012245917.1, 128 aa)
- Lpd, Dihydrolipoyl dehydrogenase (COG1249; EC 1.8.1.4): RSAL33209_RS00165 (WP_012243504.1, 476 aa), RSAL33209_RS10765 (WP_012245820.1, 469 aa), RSAL33209_RS13035 (WP_012246330.1, 471 aa)
  N(6)-[(R)-dihydrolipoyl]-L-lysyl-[protein] + NAD(+) = N(6)-[(R)-lipoyl]-L-lysyl-[protein] + NADH + H(+)

Pathway or system: Glycine cleavage.
